DTTP biosynthesis in Geodermatophilus siccatus

Class: Pyrimidine metabolism. Proteins placed by automatic annotation (unreviewed entries).

Member: thymidylate synthase (EC 2.1.1.45). Genes: thyA (SAMN05660642_04005, A0A1G9YL81)
  dUMP + (6R)-5,10-methylene-5,6,7,8-tetrahydrofolate = 7,8-dihydrofolate + dTMP [RHEA:12104]
